S-adenosylmethioninamine biosynthesis in Sarcoptes scabiei

Class: Amine and polyamine biosynthesis. Proteins placed by automatic annotation (unreviewed entries).

Sub-pathway: S-adenosylmethioninamine from S-adenosyl-L-methionine
Step 1 of 1: adenosylmethionine decarboxylase (EC 4.1.1.50). Genes: SSS_2120 (A0A834RDZ0)
  S-adenosyl-L-methionine + H(+) = S-adenosyl 3-(methylsulfanyl)propylamine + CO2 [RHEA:15981]
